Na+-translocating NADH dehydrogenase in Desulfoluna limicola ASN36

Genome GCF_021654575.1 (Thermodesulfobacteriota); 6 of 7 orthologous groups present.

- NqrA, Na+-transporting NADH:ubiquinone oxidoreductase, subunit NqrA (COG1726; EC 7.2.1.1): L6434_RS21960 (WP_236890258.1, 445 aa)
- NqrB, Na+-transporting NADH:ubiquinone oxidoreductase, subunit NqrB (COG1805; EC 7.2.1.1): L6434_RS21965 (WP_236890259.1, 387 aa)
- NqrC, Na+-transporting NADH:ubiquinone oxidoreductase, subunit NqrC (COG2869; EC 7.2.1.1): L6434_RS21970 (WP_236890260.1, 238 aa)
- NqrD, Na+-transporting NADH:ubiquinone oxidoreductase, subunit NqrD (COG1347; EC 7.2.1.1): L6434_RS21975 (WP_236890261.1, 206 aa)
- NqrE, Na+-transporting NADH:ubiquinone oxidoreductase, subunit NqrE (COG2209; EC 7.2.1.1): L6434_RS21980 (WP_236890262.1, 202 aa)
- NqrF, Na+-transporting NADH:ubiquinone oxidoreductase, subunit NqrF (COG2871; EC 7.2.1.1): L6434_RS21985 (WP_236890263.1, 406 aa)
Not found in this genome: NqrM (COG2991)
